Cobalamin transport and metabolism - Clostridium drakei
KEGG pathway cdrk04980
Organism: Clostridium drakei (Prokaryotes > Bacteria > Clostridia > Clostridium)
Genes are placed on KEGG's reference pathway by orthology. The organism may not use every step.
Class: Organismal Systems > Digestive system

## Interactions and regulation (reference wiring, genes placed by orthology)
Cobamide coenzyme binds B9W14_18760 [MMAA].

## Genes
B9W14_18760: methylmalonyl Co-A mutase-associated GTPase MeaB [K07588; EC 3.6.5.-]
B9W14_01295: homocysteine methyltransferase [K00548; EC 2.1.1.13]
